Galactose metabolism in Methylobacterium oryzihabitans

Class: Carbohydrate metabolism. Proteins placed by automatic annotation (unreviewed entries).

Member: UDP-glucose 4-epimerase (EC 5.1.3.2). Genes: galE (EOE48_10010, A0A3S3U9I7)
  UDP-alpha-D-glucose = UDP-alpha-D-galactose [RHEA:22168]
